Protein biosynthesis > organelle machinery > mitochondrial ribosome > mitochondrial ribosome-associated proteins > regulatory protein (PNM1)
Utricularia gibba, MapMan bin assignment (PLAZA 5.0)

Identifier: 17.7.1.3.1
Parent bin: Protein biosynthesis > organelle machinery > mitochondrial ribosome > mitochondrial ribosome-associated proteins

Genes assigned to this bin (2):
- unitig_749.g13428
- unitig_26.g9670
